MapMan bin: Protein modification > phosphorylation > CAMK protein kinase superfamily > protein kinase (CRK)
Species: Oryza brachyantha
Database: MapMan bin assignment (PLAZA 5.0)
Identifier: 18.4.5.5
Parent bin: Protein modification > phosphorylation > CAMK protein kinase superfamily

Genes assigned to this bin (5):
- OB10G22590
- OB03G27890
- OB06G35120
- OB07G27990
- OB07G29480
